Vitamin B6 metabolism - Sulfurimonas sediminis
KEGG pathway ssei00750
Organism: Sulfurimonas sediminis (Prokaryotes > Bacteria > Campylobacterota > Sulfurimonas)
Genes are placed on KEGG's reference pathway by orthology. The organism may not use every step.
Class: Metabolism > Metabolism of cofactors and vitamins

Reactions
O-Phospho-4-hydroxy-L-threonine => 2-Amino-3-oxo-4-phosphonooxybutyrate. O-Phospho-4-hydroxy-L-threonine + NAD+ <=> 2-Amino-3-oxo-4-phosphonooxybutyrate + NADH + H+ (R05681, EC 1.1.1.262). Catalysed by 4-hydroxythreonine-4-phosphate dehydrogenase: FJR45_07455.
2-Amino-3-oxo-4-phosphonooxybutyrate => 3-Amino-2-oxopropyl phosphate. 2-Amino-3-oxo-4-phosphonooxybutyrate <=> 3-Amino-2-oxopropyl phosphate + CO2 (R07406, EC 1.1.1.262). Catalysed by 4-hydroxythreonine-4-phosphate dehydrogenase: FJR45_07455.
3-Amino-2-oxopropyl phosphate => Pyridoxine phosphate. 3-Amino-2-oxopropyl phosphate + 1-Deoxy-D-xylulose 5-phosphate <=> Pyridoxine phosphate + Orthophosphate + 2 H2O (R05838, EC 2.6.99.2). Catalysed by pyridoxine 5-phosphate synthase: FJR45_07450.
O-Phospho-4-hydroxy-L-threonine => 4-Hydroxy-L-threonine. O-Phospho-4-hydroxy-L-threonine + H2O <=> 4-Hydroxy-L-threonine + Orthophosphate (R05086, EC 4.2.3.1). Catalysed by threonine synthase: FJR45_08450.
